Pathway: ATP-dependent chromatin remodeling - Stereum hirsutum
KEGG pathway shs03082
Organism: Stereum hirsutum (Eukaryotes > Fungi > Basidiomycetes > Agaricomycetes)
Derived from the reference map by orthology, which does not show that the pathway is active here.
Class: Genetic Information Processing > Chromosome

[Genes]
- STEHIDRAFT_100304: SWI/SNF complex subunit [K11650]
- STEHIDRAFT_101315: hypothetical protein [K11654; EC 5.6.2.-]
- STEHIDRAFT_103807: actin-domain-containing protein [K11662]
- STEHIDRAFT_106024: hypothetical protein [K05610; EC 3.4.19.12]
- STEHIDRAFT_119670: histone-fold-containing protein [K11251]
- STEHIDRAFT_119931: SWIRM-domain-containing protein [K11649]
- STEHIDRAFT_120295: DNA helicase [K11338; EC 5.6.2.3]
- STEHIDRAFT_120948: SNF5-domain-containing protein [K11648]
- STEHIDRAFT_123803: hypothetical protein [K11675]
- STEHIDRAFT_125816: hypothetical protein [K11676]
- STEHIDRAFT_129621: histone H2A [K11251]
- STEHIDRAFT_130537: yeats-domain-containing protein [K11341]
- STEHIDRAFT_138470: hypothetical protein [K06067; EC 3.5.1.98]
- STEHIDRAFT_144464: hypothetical protein [K11663]
- STEHIDRAFT_146108: hypothetical protein [K06067; EC 3.5.1.98]
- STEHIDRAFT_148916: hypothetical protein [K11675]
- STEHIDRAFT_157051: histone-fold-containing protein [K11251]
- STEHIDRAFT_157181: actin-like ATPase domain-containing protein [K11673]
- STEHIDRAFT_167739: hypothetical protein [K11321]
- STEHIDRAFT_168084: hypothetical protein [K11322]
- STEHIDRAFT_168944: hypothetical protein [K11654; EC 5.6.2.-]
- STEHIDRAFT_169282: RuvB-like helicase 1 [K04499; EC 5.6.2.4]
- STEHIDRAFT_172464: hypothetical protein [K11661; EC 5.6.2.-]
- STEHIDRAFT_23907: histone-fold-containing protein [K11251]
- STEHIDRAFT_45975: hypothetical protein [K11665; EC 5.6.2.-]
- STEHIDRAFT_58195: NuA4-domain-containing protein [K11344]
- STEHIDRAFT_60560: MRG-domain-containing protein [K11339]
- STEHIDRAFT_63970: FAT-domain-containing protein [K08874]
- STEHIDRAFT_72427: hypothetical protein [K11667]
- STEHIDRAFT_83370: chromatin remodeling complex protein [K11655]
- STEHIDRAFT_86531: hypothetical protein [K11304; EC 2.3.1.48]
- STEHIDRAFT_88590: chromatin remodeling complex subunit [K11672]
- STEHIDRAFT_89346: hypothetical protein [K11319]
- STEHIDRAFT_89353: histone acetyltransferase type [K10752]
- STEHIDRAFT_89876: histone deacetylase complex catalytic component RPD3 [K06067; EC 3.5.1.98]
- STEHIDRAFT_94039: histone-fold-containing protein [K11251]
- STEHIDRAFT_95931: hypothetical protein [K11324]
- STEHIDRAFT_97896: hypothetical protein [K11343]
